Cytoskeleton organisation > microtubular network > microtubule dynamics > microtubule (MT) plus-end-tracking > MT plus-end-tracking protein (EB1)
Physcomitrium patens, MapMan bin assignment (PLAZA 5.0)

Identifier: 20.1.5.1.1
Parent bin: Cytoskeleton organisation > microtubular network > microtubule dynamics > microtubule (MT) plus-end-tracking

Genes assigned to this bin (4):
- LOC112272932 (microtubule-associated protein RP/EB family member 1C)
- LOC112273600 (microtubule-associated protein RP/EB family member 1C)
- Pp3c23_19790
- Pp3c23_19930
